Pathway: Carbapenem biosynthesis - Trichothermofontia sichuanensis
KEGG pathway tsz00332
Organism: Trichothermofontia sichuanensis (Prokaryotes > Bacteria > Cyanobacteriota > Trichothermofontia)
The steps and any description are KEGG's general ones. This genome's genes are matched to them by orthology.
Class: Metabolism > Biosynthesis of other secondary metabolites

[Reactions]
- L-Glutamate => L-Glutamyl 5-phosphate. ATP + L-Glutamate <=> ADP + L-Glutamyl 5-phosphate (R00239, EC 2.7.2.11). Catalysed by glutamate 5-kinase: proB (OOK60_03225).
- L-Glutamyl 5-phosphate => L-Glutamate 5-semialdehyde. L-Glutamate 5-semialdehyde + Orthophosphate + NADP+ <=> L-Glutamyl 5-phosphate + NADPH + H+ (R03313, EC 1.2.1.41). Catalysed by glutamate-5-semialdehyde dehydrogenase: OOK60_07390, OOK60_13680.
